MapMan bin: Solute transport > carrier-mediated transport > APC superfamily > NCS-2 family > purine transporter (AZG)
Species: Daucus carota
Database: MapMan bin assignment (PLAZA 5.0)
Identifier: 24.2.3.3.1
Parent bin: Solute transport > carrier-mediated transport > APC superfamily > NCS-2 family

Genes assigned to this bin (1):
- DCAR_026207
